Adenosylcobalamin biosynthesis in Saccharothrix australiensis

Class: Cofactor biosynthesis. Proteins placed by automatic annotation (unreviewed entries).

Sub-pathway: cob(II)yrinate a,c-diamide from precorrin-2 (aerobic route)
Step 9 of 10: hydrogenobyrinic acid a,c-diamide synthase (glutamine-hydrolyzing) (EC 6.3.5.9). Genes: cobB (C8E97_5695, A0A495W5J8)
  hydrogenobyrinate + 2 L-glutamine + 2 ATP + 2 H2O = hydrogenobyrinate a,c-diamide + 2 L-glutamate + 2 ADP + 2 phosphate + 2 H(+) [RHEA:12544]

Sub-pathway: cob(II)yrinate a,c-diamide from sirohydrochlorin (anaerobic route)
Step 6 of 10: cobalt-precorrin-5B (C(1))-methyltransferase (EC 2.1.1.195). Genes: cbiD (C8E97_2587, A0A495VXL6)
  Co-precorrin-5B + S-adenosyl-L-methionine = Co-precorrin-6A + S-adenosyl-L-homocysteine [RHEA:26285]

Sub-pathway: adenosylcobalamin from cob(II)yrinate a,c-diamide
Step 2 of 7: corrinoid adenosyltransferase (EC 2.5.1.17). Genes: C8E97_5989 (A0A495W6C4)
  2 cob(II)yrinate a,c diamide + reduced [electron-transfer flavoprotein] + 2 ATP = 2 adenosylcob(III)yrinate a,c-diamide + 2 triphosphate + oxidized [electron-transfer flavoprotein] + 3 H(+) [RHEA:11528]
  2 cob(II)alamin + reduced [electron-transfer flavoprotein] + 2 ATP = 2 adenosylcob(III)alamin + 2 triphosphate + oxidized [electron-transfer flavoprotein] + 3 H(+) [RHEA:28671]
Step 5 of 7: adenosylcobinamide-phosphate guanylyltransferase (EC 2.7.7.62); adenosylcobinamide kinase (EC 2.7.1.156). Genes: C8E97_1826 (A0A495VX03)
  adenosylcob(III)inamide phosphate + GTP + H(+) = adenosylcob(III)inamide-GDP + diphosphate [RHEA:22712]
  adenosylcob(III)inamide + GTP = adenosylcob(III)inamide phosphate + GDP + H(+) [RHEA:15765]
  adenosylcob(III)inamide + ATP = adenosylcob(III)inamide phosphate + ADP + H(+) [RHEA:15769]
Step 7 of 7: adenosylcobinamide-GDP ribazoletransferase (EC 2.7.8.26). Genes: cobS (C8E97_1824, A0A495VY07)
  alpha-ribazole 5'-phosphate + adenosylcob(III)inamide-GDP = adenosylcob(III)alamin 5'-phosphate + GMP + H(+) [RHEA:23560]
  alpha-ribazole + adenosylcob(III)inamide-GDP = adenosylcob(III)alamin + GMP + H(+) [RHEA:16049]

Not placed at a step:
Other members. Genes: cobD (C8E97_1242, A0A495VTQ7), C8E97_2589 (A0A495VX48), C8E97_2590 (A0A495VX65), C8E97_2588 (A0A495VYU1), C8E97_2585 (A0A495VZ37), C8E97_2586 (A0A495W2A8), C8E97_5694 (A0A495W7C1), cobQ (C8E97_5719, A0A495W862)
